Organism: Ananas comosus
Source: PineappleCyc enzyme list, placed on PMN pathways by enzyme name (computationally predicted pathway/genome database)

Steps:
1. stachyose + H2O => raffinose + α-D-galactopyranose (EC 3.2.1.22)
   no enzyme is linked to this step in the database
2. raffinose + H2O => α-D-galactopyranose + sucrose (EC 3.2.1)
   no enzyme is linked to this step in the database
3. α-D-galactopyranose + ATP => H+ + α-D-galactose 1-phosphate + ADP (EC 2.7.1.6)
   enzyme: galactokinase, encoded by Aco000677, Aco002570
   follows step 4
4. H+ + α-D-galactose 1-phosphate + UTP => UDP-α-D-galactose + diphosphate (EC 2.7.7.10, 2.7.7.64)
   enzyme: UDP-galactose pyrophosphorylase, encoded by Aco008787, Aco012215
   follows step 5
5. UDP-α-D-galactose <=> UDP-α-D-glucose (EC 5.1.3.2)
   enzyme: UDP-glucose 4-epimerase, encoded by Aco029461, Aco000677, Aco015581, Aco020658, Aco026627, Aco002570, Aco024375, Aco024588, Aco020560, Aco030288, Aco023573, Aco023409
6. UDP-α-D-glucose + α-D-galactose 1-phosphate => UDP-α-D-galactose + α-D-glucopyranose 1-phosphate (EC 2.7.7.12)
   no enzyme is linked to this step in the database
   follows step 3
7. α-D-glucopyranose 1-phosphate + UTP + H+ <=> UDP-α-D-glucose + diphosphate (EC 2.7.7.64, 2.7.7.9)
   no enzyme is linked to this step in the database
   follows step 5, 3

Genes (14): Aco000677, Aco002570, Aco008787, Aco012215, Aco029461, Aco015581, Aco020658, Aco026627, Aco024375, Aco024588, Aco020560, Aco030288, Aco023573, Aco023409

Pathway name: stachyose degradation

Identifier: PWY-6527
Pathway class: Sugar Degradation
Evidence in the reference record: computational

Summary (from the reference record of this pathway):
Translocation of raffinose and stachyose is pronounced in members of the Cucurbitaceae family. One of the photosynthetic products in Cucurbitaceae is translocated as raffinose and stachyose [PMID 12943544]. Galactose metabolism in fruits is poorly understood as compared to sucrose metabolism, Cucurbitaceae plants are excellent models to elucidate the various pathways of galactose metabolism, particularly those involved in fruit ripening [PMID 16829585]. This pathway describes the degradation of stachyose and raffinose and recruitment of α-D-galactose into the fruit sink where a series of enzymes phosphorylate them. Free galactose is not present in the sink tissues. The raffinose and stachyose oligosaccharides are first subjected to α-galactosidase activity, which release free galactose into the sink tissue. The pathway begins by the hydrolytic removal of α-D-galactose and is translocated into the fruit sink [PMID 16662141].
